One subsystem of phaeogem Chrysoparadoxa australica, a genome-scale metabolic model of Chrysoparadoxa australica: 3 reactions and 15 genes.

1. Cytidine aminohydrolase
   H+ + H2O + cytidine → uridine + ammonium  (cytosol)
   Genes: (C_australica_Contig_8956_1_1) or (C_australica_Contig_1421_1_1) or (C_australica_Contig_158_6_1) or (C_australica_Contig_1239_2_1) or (C_australica_Contig_16510_2_1) or (C_australica_Contig_90_20_1)

2. uridine kinase
   ATP + uridine → H+ + UMP + ADP  (cytosol)
   Genes: (C_australica_Contig_951_3_3) or (C_australica_Contig_436_9_2) or (C_australica_Contig_465_15_1) or (C_australica_Contig_652_1_13) or (C_australica_Contig_480_2_1) or (C_australica_Contig_20738_1_1) or (C_australica_Contig_173_8_1) or (C_australica_Contig_12896_1_1) or (C_australica_Contig_7003_2_1)

3. uridine kinase
   cytidine + ATP → CMP + ADP + H+  (cytosol)
   Genes: (C_australica_Contig_173_8_1) or (C_australica_Contig_652_1_13) or (C_australica_Contig_480_2_1) or (C_australica_Contig_951_3_3) or (C_australica_Contig_20738_1_1) or (C_australica_Contig_465_15_1) or (C_australica_Contig_436_9_2) or (C_australica_Contig_12896_1_1) or (C_australica_Contig_7003_2_1)

Subsystem: pyrimidine ribonucleosides salvage I